A pathway in Gallus gallus.

Steps of the pathway (the order is not curated; it follows the arrows of the diagram):
1. Tissue injury leads to Arachidonic acid
2. Arachidonic acid leads to (PGD2, PGE2, PGF2a, PGI2)
3. Arachidonic acid leads to (PGG2, PGH2) (catalysed by (PTGS1, PTGS2), PTGS2)
4. Arachidonic acid leads to PGE2
5. Arachidonic acid leads to (PGA1, PGE1, PGE2)
6. (PGD2, PGE2, PGF2a, PGI2) leads to (Inflammation, Pain)
7. (PGG2, PGH2) leads to Hemostasis
8. PGE2 leads to ([Angiogenesis], Cell proliferation, Metastasis)
9. (PGA1, PGE1, PGE2) leads to Protection of gastric mucosa
10. (Celecoxib, Rofecoxib) inhibits PTGS2
11. (Diclofenac, Ibuprofen, Naproxen) inhibits (PTGS1, PTGS2)

Gene products (2): PTGS1, PTGS2

Small molecules: Diclofenac (DrugBank DB00586), Arachidonic acid, PGD2 (CHEBI:15555), PGE2 (CHEBI:15551), PGF2a (CHEBI:15553), PGI2 (CHEBI:15552), PGG2 (CHEBI:27647), PGH2 (CHEBI:15554), PGA1 (CHEBI:15545), PGE1 (CHEBI:15544), Ibuprofen (DrugBank DB01050), Naproxen (DrugBank DB00788), Celecoxib (DrugBank DB00482), Rofecoxib (DrugBank DB00533)

Pathway name: NSAIDs mechanism of action
Gallus gallus pathway, WikiPathways WP5513
This pathway was inferred from Homo sapiens pathway WP5513.gpml (WP5513_r140914) with a 100.0% conversion rate.
Classified as: drug pathway

Nonsteroidal anti-inflammatory drugs (NSAIDs) work by inhibiting the cyclooxygenase enzymes PTGS1 (COX-1) and PTGS2 (COX-2), with different NSAIDs showing varying selectivity for the COX-2 isoform.  This inhibition blocks the conversion of arachidonic acid into prostaglandins (PGs).  Inspired by Figure 1 in PMID:32322101.

Linked pathways: Angiogenesis
Diagram labels: Non-selective NSAIDs; COX2-selective NSAIDs
Notes on components:
- PTGS1: "COX1" in source
- PTGS2: "COX2" in source
References:
- Schjerning AM et al. (2020) Cardiovascular effects and safety of (non-aspirin) NSAIDs. Nat Rev Cardiol. PMID 32322101